# Cysteine and methionine metabolism - Athalia rosae (coleseed sawfly)
KEGG pathway aroa00270
Organism: Athalia rosae (coleseed sawfly) (Eukaryotes > Animals > Insects > Hymenoptera)
Derived from the reference map by orthology, which does not show that the pathway is active here.
Class: Metabolism > Amino acid metabolism

Cysteine and methionine are sulfur-containing amino acids. Cysteine is synthesized from serine through different pathways in different organism groups. In bacteria and plants, cysteine is converted from serine (via acetylserine) by transfer of hydrogen sulfide. In animals, methionine-derived homocysteine is used as sulfur source and its condensation product with serine (cystathionine) is converted to cysteine. Cysteine is metabolized to pyruvate in multiple routes. Methionine is an essential amino acid, which animals cannot synthesize. In bacteria and plants, methionine is synthesized from aspartate. S-Adenosylmethionine (SAM), synthesized from methionine and ATP, is a methyl group donor in many important transfer reactions including DNA methylation for regulation of gene expression. SAM may also be used to regenerate methionine in the methionine salvage pathway.

[Methionine degradation (module M00035, complete in this genome)]
1. L-Methionine => S-Adenosyl-L-methionine. Orthophosphate + Diphosphate + S-Adenosyl-L-methionine <=> ATP + L-Methionine + H2O (R00177, EC 2.5.1.6). Catalysed by S-adenosylmethionine synthetase: 105692085, 105692158.
2. S-Adenosyl-L-methionine => S-Adenosyl-L-homocysteine. S-Adenosyl-L-methionine + DNA cytosine <=> S-Adenosyl-L-homocysteine + 5-Methylcytosine in DNA (R04858, EC 2.1.1.37). Catalysed by DNA (cytosine-5)-methyltransferase 1: 105684926; DNA (cytosine-5)-methyltransferase 3: Dnmt3 (105687368).
3. S-Adenosyl-L-homocysteine => L-Homocysteine. S-Adenosyl-L-homocysteine + H2O <=> Adenosine + L-Homocysteine (R00192, EC 3.13.2.1). Catalysed by adenosylhomocysteinase: 105684365, Ahcy (105691920).
4. L-Serine + L-Homocysteine => L-Cystathionine. L-Serine + L-Homocysteine <=> L-Cystathionine + H2O (R01290, EC 4.2.1.22). Catalysed by cystathionine beta-synthase: Cbs (105693832).

[Methionine salvage pathway (module M00034, partly present)]
1. L-Methionine => S-Adenosyl-L-methionine. Reaction R00177 (105692085, 105692158), as in step 1 of module M00035.
2. S-Adenosyl-L-methionine => S-Adenosylmethioninamine. S-Adenosyl-L-methionine + H+ <=> S-Adenosylmethioninamine + CO2 (R00178, EC 4.1.1.50). Catalysed by S-adenosylmethionine decarboxylase: SamDC (105688508).
3. S-Adenosylmethioninamine => 5'-Methylthioadenosine. S-Adenosylmethioninamine + Putrescine <=> 5'-Methylthioadenosine + Spermidine (R01920, EC 2.5.1.16). Catalysed by spermidine synthase: SpdS (105683608).
4. 5'-Methylthioadenosine => 5-Methylthio-D-ribose. Reaction R01401. No gene is listed for this step.
5. 5-Methylthio-D-ribose => S-Methyl-5-thio-D-ribose 1-phosphate. Reaction R04143. No gene is listed for this step.
- Alternative to steps 4-5: 5'-Methylthioadenosine => S-Methyl-5-thio-D-ribose 1-phosphate. 5'-Methylthioadenosine + Orthophosphate <=> Adenine + S-Methyl-5-thio-D-ribose 1-phosphate (R01402, EC 2.4.2.28). Catalysed by 5'-methylthioadenosine phosphorylase: 105692675.
6. S-Methyl-5-thio-D-ribose 1-phosphate <=> S-Methyl-5-thio-D-ribulose 1-phosphate (R04420, EC 5.3.1.23). Catalysed by methylthioribose-1-phosphate isomerase: 105691153.
7. S-Methyl-5-thio-D-ribulose 1-phosphate => 2,3-Diketo-5-methylthiopentyl-1-phosphate. S-Methyl-5-thio-D-ribulose 1-phosphate <=> 2,3-Diketo-5-methylthiopentyl-1-phosphate + H2O (R07392, EC 4.2.1.109). Catalysed by methylthioribulose-1-phosphate dehydratase: 105690743.
8. 2,3-Diketo-5-methylthiopentyl-1-phosphate => 2-Hydroxy-3-keto-5-methylthiopentenyl-1-phosphate. Reaction R07393. No gene is listed for this step.
9. 2-Hydroxy-3-keto-5-methylthiopentenyl-1-phosphate => 1,2-Dihydroxy-5-(methylthio)pent-1-en-3-one. Reaction R07394. No gene is listed for this step.
10. 1,2-Dihydroxy-5-(methylthio)pent-1-en-3-one => 4-Methylthio-2-oxobutanoic acid. 1,2-Dihydroxy-5-(methylthio)pent-1-en-3-one + Oxygen <=> 4-Methylthio-2-oxobutanoic acid + Formate (R07364, EC 1.13.11.54). Catalysed by 1,2-dihydroxy-3-keto-5-methylthiopentene dioxygenase: Adi1 (105688054).
11. 4-Methylthio-2-oxobutanoic acid => L-Methionine. 4-Methylthio-2-oxobutanoic acid + L-Glutamate <=> L-Methionine + 2-Oxoglutarate (R07396, EC 2.6.1.5). Catalysed by tyrosine aminotransferase: Tat (105685312).

[Further reactions]
- L-Cystathionine => L-Homocysteine. L-Cystathionine + H2O <=> L-Homocysteine + Ammonia + Pyruvate (R01286, EC 4.4.1.13). Catalysed by kynurenine---oxoglutarate transaminase / cysteine-S-conjugate beta-lyase / glutamine---phenylpyruvate transaminase: Kyat (105694048).
- L-Cystathionine <=> L-Cysteine. L-Cystathionine + H2O <=> L-Cysteine + Ammonia + 2-Oxobutanoate (R01001, EC 4.4.1.1). Catalysed by cystathionine gamma-lyase: Cth (105687098).
- S-Adenosyl-L-methionine => S-Adenosyl-L-homocysteine. S-Adenosyl-L-methionine + Glycine <=> S-Adenosyl-L-homocysteine + Sarcosine (R00367, EC 2.1.1.20). Catalysed by glycine N-methyltransferase: Gnmt (105693397).
- S-Adenosylmethioninamine => 5'-Methylthioadenosine. S-Adenosylmethioninamine + Spermidine <=> 5'-Methylthioadenosine + Spermine (R02869, EC 2.5.1.22). Catalysed by spermine synthase: Sms (105688439).
- 1,2-Dihydroxy-5-(methylthio)pent-1-en-3-one => 3-(Methylthio)propanoate. 1,2-Dihydroxy-5-(methylthio)pent-1-en-3-one + Oxygen <=> 3-(Methylthio)propanoate + Formate + CO (R07363, EC 1.13.11.53). Catalysed by 1,2-dihydroxy-3-keto-5-methylthiopentene dioxygenase: Adi1.
- L-Homocysteine => L-Methionine. S-Methyl-L-methionine + L-Homocysteine <=> 2 L-Methionine (R11063, EC 2.1.1.10). Catalysed by homocysteine S-methyltransferase: 105682903.
- 2-Oxobutanoate <=> (S)-2-Aminobutanoate. (S)-2-Aminobutanoate + 2-Oxoglutarate <=> 2-Oxobutanoate + L-Glutamate (R10991, EC 2.6.1.42). Catalysed by branched-chain amino acid aminotransferase: Bcat (105685904).
- (S)-2-Aminobutanoate => gamma-L-Glutamyl-L-2-aminobutyrate. ATP + L-Glutamate + (S)-2-Aminobutanoate <=> ADP + Orthophosphate + gamma-L-Glutamyl-L-2-aminobutyrate (R10993, EC 6.3.2.2). Catalysed by glutamate---cysteine ligase catalytic subunit: Gclc (105691184); glutamate---cysteine ligase regulatory subunit: Gclm (105686635).
- gamma-L-Glutamyl-L-2-aminobutyrate => Ophthalmate. ATP + gamma-L-Glutamyl-L-2-aminobutyrate + Glycine <=> ADP + Orthophosphate + Ophthalmate (R10994, EC 6.3.2.3). Catalysed by glutathione synthase: 125499664, 105692032.
- 2-Oxobutanoate <=> (S)-2-Aminobutanoate. L-Alanine + 2-Oxobutanoate <=> Pyruvate + (S)-2-Aminobutanoate (R10992, EC 2.6.1.44). Catalysed by alanine-glyoxylate transaminase / (R)-3-amino-2-methylpropionate-pyruvate transaminase: 105689693.
- L-Cysteine <=> Pyruvate. L-Cysteine + H2O <=> Hydrogen sulfide + Pyruvate + Ammonia (R00782, EC 4.4.1.1, 4.4.1.13). Catalysed by kynurenine---oxoglutarate transaminase / cysteine-S-conjugate beta-lyase / glutamine---phenylpyruvate transaminase: Kyat; cystathionine gamma-lyase: Cth.
- L-Cysteine => 3-Sulfino-L-alanine. L-Cysteine + Oxygen <=> 3-Sulfino-L-alanine (R00893, EC 1.13.11.20). Catalysed by cysteine dioxygenase: 105692863.
- 3-Sulfino-L-alanine => 3-Sulfinylpyruvate. 3-Sulfino-L-alanine + 2-Oxoglutarate <=> 3-Sulfinylpyruvate + L-Glutamate (R02619, EC 2.6.1.1). Catalysed by aspartate aminotransferase, cytoplasmic: Got1 (105693715); aspartate aminotransferase, mitochondrial: 105691062, Got2 (105692805).
- Mercaptopyruvate => 3-Mercaptolactate. 3-Mercaptolactate + NAD+ <=> Mercaptopyruvate + NADH + H+ (R03104, EC 1.1.1.27). Catalysed by L-lactate dehydrogenase: 105691048, 125502051, 105691036, 105691050.
- L-Cysteine <=> Mercaptopyruvate. L-Cysteine + 2-Oxoglutarate <=> Mercaptopyruvate + Glutamate (R00896, EC 2.6.1.1). Catalysed by aspartate aminotransferase, cytoplasmic: Got1; aspartate aminotransferase, mitochondrial: 105691062, Got2.
- L-Cysteate <=> 3-Sulfopyruvate. L-Cysteate + 2-Oxoglutarate <=> 3-Sulfopyruvate + L-Glutamate (R02433, EC 2.6.1.1). Catalysed by aspartate aminotransferase, cytoplasmic: Got1; aspartate aminotransferase, mitochondrial: 105691062, Got2.
- L-Cystine => Thiocysteine. L-Cystine + H2O <=> Pyruvate + Ammonia + Thiocysteine (R02408, EC 4.4.1.1, 4.4.1.13). Catalysed by kynurenine---oxoglutarate transaminase / cysteine-S-conjugate beta-lyase / glutamine---phenylpyruvate transaminase: Kyat; cystathionine gamma-lyase: Cth.
- O-Phospho-L-serine <=> 3-Phosphonooxypyruvate. O-Phospho-L-serine + 2-Oxoglutarate <=> 3-Phosphonooxypyruvate + L-Glutamate (R04173, EC 2.6.1.52). Catalysed by phosphoserine aminotransferase: 105688631.
- 3-Phosphonooxypyruvate <=> 3-Phospho-D-glycerate. 3-Phospho-D-glycerate + NAD+ <=> 3-Phosphonooxypyruvate + NADH + H+ (R01513, EC 1.1.1.95). Catalysed by D-3-phosphoglycerate dehydrogenase / 2-oxoglutarate reductase: 105689035.
- (2R)-3-Sulfolactate <=> 3-Sulfopyruvate. (2R)-3-Sulfolactate + NAD+ <=> 3-Sulfopyruvate + NADH + H+ (R07136, EC 1.1.1.37). Catalysed by malate dehydrogenase: Mdh1 (105684657); malate dehydrogenase: 105689493, Mdh2 (105692302).

[Compounds on the reference map, across all species]
S-Adenosyl-L-methionine; S-Adenosyl-L-homocysteine; Pyruvate; L-Alanine; L-Aspartate; Glutathione; Sulfate; L-Serine; L-Methionine; Sulfite; L-Cysteine; 2-Oxobutanoate; L-Homocysteine; 5'-Methylthioadenosine; 3-Phospho-D-glycerate; L-Homoserine; Hydrogen sulfide; Methanethiol; L-Aspartate 4-semialdehyde; L-Cystine; L-Cysteate; 3-Sulfino-L-alanine; D-Cysteine; Mercaptopyruvate; O-Acetyl-L-serine; O-Phospho-L-serine; O-Acetyl-L-homoserine; O-Phospho-L-homoserine; O-Succinyl-L-homoserine; S-Adenosylmethioninamine; 4-Methylthio-2-oxobutanoic acid; 1-Aminocyclopropane-1-carboxylate; L-Homocystine; Thiocysteine; Dehydroalanine; L-Cystathionine; (S)-2-Aminobutanoate; L-Methionine S-oxide; 4-Phospho-L-aspartate; 5-Methylthio-D-ribose; N-Formylmethionine; 3-Phosphonooxypyruvate; S-Inosyl-L-homocysteine; S-Ribosyl-L-homocysteine; S-Methyl-5-thio-D-ribose 1-phosphate; S-Methyl-5-thio-D-ribulose 1-phosphate; Nicotianamine; Aminoacyl-L-methionine; S-Glutathionyl-L-cysteine; 3-Sulfinylpyruvate; 3-Sulfopyruvate; 3-Mercaptolactate; S-Sulfo-L-cysteine; Ethylene; 3-(Methylthio)propanoate; Sulfur dioxide; 1-Deoxy-D-xylulose 5-phosphate; HSO3-; (S)-3-Sulfolactate; (2R)-3-Sulfolactate; 1,2-Dihydroxy-5-(methylthio)pent-1-en-3-one; 2,3-Diketo-5-methylthiopentyl-1-phosphate; 2-Hydroxy-3-keto-5-methylthiopentenyl-1-phosphate; N-Acyl-L-homoserine lactone; 5'-S-Methyl-5'-thioinosine; gamma-L-Glutamyl-L-2-aminobutyrate; Ophthalmate; S-Methyl-1-thio-D-xylulose 5-phosphate

[Modules complete in this genome]
- Methionine degradation (M00035)
- Cysteine biosynthesis, homocysteine + serine => cysteine (M00338)

[Related pathways]
- Glycolysis / Gluconeogenesis; Alanine, aspartate and glutamate metabolism; Glycine, serine and threonine metabolism; Valine, leucine and isoleucine biosynthesis; Taurine and hypotaurine metabolism; Glutathione metabolism; Pyruvate metabolism; Propanoate metabolism; Pantothenate and CoA biosynthesis; Terpenoid backbone biosynthesis; Sulfur metabolism
